L-proline degradation into L-glutamate in Geotalea daltonii FRC-32

Class: Amino-acid degradation. Proteins placed by automatic annotation (unreviewed entries).

Sub-pathway: L-glutamate from L-proline
Step 2 of 2: L-glutamate gamma-semialdehyde dehydrogenase (EC 1.2.1.88). Genes: putA (Geob_2608, B9M0V5)
  L-glutamate 5-semialdehyde + NAD(+) + H2O = L-glutamate + NADH + 2 H(+) [RHEA:30235]
